Organism: Pinus taeda

Inferred computationally, by protein orthology, from the curated rice pathway; names of forms and residue numbers follow that pathway's proteins.

Steps in order:

Reaction 1: Conversion of NAcGlu to N-acetylglutamyl phosphate
Inputs: NAcGlu + ATP
Outputs: N-acetylglutamyl-phosphate + ADP
Location: plastid stroma
Catalyst: PITA_000045591-RA, acetylglutamate kinase activity (EC 2.7.2.8)
Where:
  NAcGlu = N-acetyl-L-glutamic acid
  N-acetylglutamyl-phosphate = N-acetyl-L-gamma-glutamyl phosphate
Next: step 2

Reaction 2: Conversion of N-acetylglutamyl phosphate to N-acetyl-L-glutamate-5-semialdehyde
Inputs: N-acetylglutamyl-phosphate + NADPH
Outputs: N-acetyl-L-glutamate 5-semialdehyde + NADP+ + Pi
Location: plastid stroma
Catalyst: PITA_000023660-RA, N-acetyl-gamma-glutamyl-phosphate reductase (NADP+) activity (EC 1.2.1.38)
Where:
  N-acetyl-L-glutamate 5-semialdehyde = 2-acetamido-5-oxopentanoic acid
Next: step 3

Reaction 3: Conversion of L-Glu to N-acetyl-L-ornithine
Inputs: L-Glu + N-acetyl-L-glutamate 5-semialdehyde
Outputs: N-acetyl-L-ornithine + 2OG
Location: plastid stroma
Catalyst: PITA_000017731-RA, aspartate-semialdehyde dehydrogenase (NADP+) activity (EC 1.2.1.11)
Where:
  L-Glu = L-glutamate(1-)
  N-acetyl-L-ornithine = N(2)-acetyl-L-ornithine
  2OG = 2-oxoglutarate(2-)
Next: step 4
Leads on, in another pathway, to: Synthesis of L-Ornithine catalyzed by deacetylase

Reaction 4: Synthesis of L-Ornithine catalyzed by acetyltransferase
Inputs: N-acetyl-L-ornithine + L-Glu
Outputs: L-Orn + NAcGlu
Location: plastid stroma
Catalyst: PITA_000026360-RA, L-glutamate N-acetyltransferase activity, acting on acetyl-L-ornithine as donor (EC 2.3.1.35)
Where:
  L-Orn = L-ornithinium(1+)
Next: step 5
Leads on, in another pathway, to: ornithine carbamoyltransferase; Conversion of L-Ornithine to L-citrulline; ornithine carbamoyltransferase (L-ornithine to L-citrulline)

Reaction 5: Ornithine carbamoyltransferase
Inputs: L-Orn + CAP
Outputs: L-Cit + Pi
Location: plastid stroma
Where:
  CAP = carbamoyl phosphate
  L-Cit = L-citrulline zwitterion

Reaction 6: Conversion of L-citrulline to L-argininosuccinate
Inputs: L-Asp + L-Cit + ATP
Outputs: N-(L-Arginino)succinate + PPi + adenosine 5'-monophosphate
Location: plastid stroma
Catalyst: Homologues of argininosuccinate synthase, argininosuccinate synthase activity (EC 6.3.4.5)
Where:
  L-Asp = L-aspartate(1-)
  N-(L-Arginino)succinate = (N(omega)-L-arginino)succinate(1-)
  Homologues of argininosuccinate synthase = any of PITA_000064454-RA, PITA_000009068-RA, PITA_000009067-RA, PITA_000093818-RA
Follows, from another pathway: Conversion of L-Ornithine to L-citrulline
Next: step 7

Reaction 7: Synthesis of Arginine from L-argininosuccinate
Inputs: N-(L-Arginino)succinate
Outputs: L-Arg + FUMA
Location: plastid stroma
Catalyst: PITA_000073085-RA, argininosuccinate lyase activity (EC 4.3.2.1)
Where:
  L-Arg = L-argininium(1+)
  FUMA = fumarate(1-)
Leads on, in another pathway, to: arginase; Conversion of arginine to ornithine

Members (9): PITA_000009067-RA, PITA_000009068-RA, PITA_000017731-RA, PITA_000023660-RA, PITA_000026360-RA, PITA_000045591-RA, PITA_000064454-RA, PITA_000073085-RA, PITA_000093818-RA

These steps make up the pathway: Arginine biosynthesis II (acetyl cycle)
Plant Reactome R-PTA-1119622; GO: obsolete L-arginine biosynthetic process via ornithine (GO:0042450)

Part of: Amino acid biosynthesis